UMP biosynthesis via de novo pathway in Pavo cristatus

Class: Pyrimidine metabolism. Proteins placed by automatic annotation (unreviewed entries).

Sub-pathway: (S)-dihydroorotate from bicarbonate
Step 2 of 3: aspartate carbamoyltransferase (EC 2.1.3.2); carbamoyl-phosphate synthase (glutamine-hydrolyzing) (EC 6.3.5.5); dihydroorotase (EC 3.5.2.3); carbamoyl-phosphate synthase (ammonia) (EC 6.3.4.16); glutaminase (EC 3.5.1.2). Genes: ENSPSTG00000012355.1 (A0A8C9LC11)
  carbamoyl phosphate + L-aspartate = N-carbamoyl-L-aspartate + phosphate + H(+) [RHEA:20013]
  hydrogencarbonate + L-glutamine + 2 ATP + H2O = carbamoyl phosphate + L-glutamate + 2 ADP + phosphate + 2 H(+) [RHEA:18633]
  (S)-dihydroorotate + H2O = N-carbamoyl-L-aspartate + H(+) [RHEA:24296]
  hydrogencarbonate + NH4(+) + 2 ATP = carbamoyl phosphate + 2 ADP + phosphate + 2 H(+) [RHEA:18029]
  L-glutamine + H2O = L-glutamate + NH4(+) [RHEA:15889]

Sub-pathway: orotate from (S)-dihydroorotate (quinone route)
Step 1 of 1: dihydroorotate dehydrogenase (quinone) (EC 1.3.5.2). Genes: ENSPSTG00000000039.1 (A0A8C9EGQ7)
  (S)-dihydroorotate + a quinone = orotate + a quinol [RHEA:30187]

Sub-pathway: UMP from orotate
Step 2 of 2: orotidine-5'-phosphate decarboxylase (EC 4.1.1.23); orotate phosphoribosyltransferase (EC 2.4.2.10). Genes: ENSPSTG00000012134.1 (A0A8C9FLQ4)
  orotidine 5'-phosphate + H(+) = UMP + CO2 [RHEA:11596]
  orotidine 5'-phosphate + diphosphate = orotate + 5-phospho-alpha-D-ribose 1-diphosphate [RHEA:10380]
